Secondary metabolism > phenolics > flavonoid biosynthesis > isoflavonoids > 2-hydroxyisoflavanone dehydratase
Lonicera japonica, MapMan bin assignment (PLAZA 5.0)

Identifier: 9.2.2.9.2
Parent bin: Secondary metabolism > phenolics > flavonoid biosynthesis > isoflavonoids

Genes assigned to this bin (2):
- Lj6A597T90
- Lj3C740T7
